Phytohormone action > gibberellin > perception and signal transduction
Daucus carota, MapMan bin assignment (PLAZA 5.0)

Identifier: 11.6.2
Parent bin: Phytohormone action > gibberellin
Child terms with annotated genes: Phytohormone action > gibberellin > perception and signal transduction > receptor protein (GID1) (5); Phytohormone action > gibberellin > perception and signal transduction > signal transducer (DELLA) (5); Phytohormone action > gibberellin > perception and signal transduction > substrate adaptor of SCF ubiquitin ligase (SLY) (5)

Phytohormone action > gibberellin > perception and signal transduction > receptor protein (GID1) (5):
DCAR_002777 DCAR_003307 DCAR_012444 DCAR_018377 DCAR_029455

Phytohormone action > gibberellin > perception and signal transduction > signal transducer (DELLA) (5):
DCAR_007311 DCAR_009224 DCAR_014176 DCAR_014493 DCAR_030236

Phytohormone action > gibberellin > perception and signal transduction > substrate adaptor of SCF ubiquitin ligase (SLY) (5):
DCAR_021099, DCAR_002742, DCAR_018416, DCAR_019701, DCAR_012798
